S-adenosyl-L-methionine biosynthesis in Marinobacter subterrani

Class: Amino-acid biosynthesis. Proteins placed by automatic annotation (unreviewed entries).

Sub-pathway: S-adenosyl-L-methionine from L-methionine
Step 1 of 1: methionine adenosyltransferase (EC 2.5.1.6). Genes: metK (Msub_12288, A0A0J7JDZ7)
  L-methionine + ATP + H2O = S-adenosyl-L-methionine + phosphate + diphosphate [RHEA:21080]
